Organism: Teichococcus rhizosphaerae. Proteins placed by automatic annotation (unreviewed entries).

Sub-pathway: CDP-diacylglycerol from sn-glycerol 3-phosphate
Step 3 of 3: phosphatidate cytidylyltransferase (EC 2.7.7.41). Genes: CR162_03255 (A0A2C7AGQ8)
  a 1,2-diacyl-sn-glycero-3-phosphate + CTP + H(+) = a CDP-1,2-diacyl-sn-glycerol + diphosphate [RHEA:16229]

Pathway: CDP-diacylglycerol biosynthesis (phospholipid metabolism) in Teichococcus rhizosphaerae.
